Organism: Desulfurococcaceae archaeon MEX13E-LK6-19, genome GCA_029637525.1 (Crenarchaeota); 18 of 33 orthologous groups of one pathway present.

- RplA, Ribosomal protein L1 (COG0081): J4526_03030 (WFO75849.1, 216 aa)
- RplB, Ribosomal protein L2 (COG0090): J4526_02720 (WFO75795.1, 239 aa)
- RplC, Ribosomal protein L3 (COG0087): J4526_02705 (WFO75792.1, 377 aa)
- RplD, Ribosomal protein L4 (COG0088): J4526_02710 (WFO75793.1, 271 aa)
- RplE, Ribosomal protein L5 (COG0094): J4526_02790 (WFO75808.1, 189 aa)
- RplF, Ribosomal protein L6P/L9E (COG0097): J4526_02805 (WFO75811.1, 185 aa)
- RplJ, Ribosomal protein L10 (COG0244): J4526_03035 (WFO75850.1, 340 aa)
- RplK, Ribosomal protein L11 (COG0080): J4526_03025 (WFO75848.1, 170 aa)
- RplM, Ribosomal protein L13 (COG0102): J4526_03990 (WFO76013.1, 157 aa)
- RplN, Ribosomal protein L14 (COG0093): J4526_02775 (WFO75805.1, 140 aa)
- RplO, Ribosomal protein L15 (COG0200): J4526_02835 (WFO75817.1, 151 aa)
- RplP, Ribosomal protein L16/L10AE (COG0197): J4526_03370 (WFO75904.1, 175 aa)
- RplR, Ribosomal protein L18 (COG0256): J4526_02820 (WFO75814.1, 207 aa)
- RplV, Ribosomal protein L22 (COG0091): J4526_02750 (WFO75800.1, 156 aa)
- RplW, Ribosomal protein L23 (COG0089): J4526_02715 (WFO75794.1, 87 aa)
- RplX, Ribosomal protein L24 (COG0198): J4526_02780 (WFO75806.1, 147 aa)
- RpmC, Ribosomal protein L29 (COG0255): J4526_02760 (WFO75802.1, 74 aa)
- RpmD, Ribosomal protein L30/L7E (COG1841): J4526_02830 (WFO75816.1, 158 aa)
Not found in this genome: RplI (COG0359), RplL (COG0222), RplQ (COG0203), RplS (COG0335), RplT (COG0292), RplU (COG0261), RplY (COG1825), RpmA (COG0211), RpmB (COG0227), RpmE (COG0254), RpmF (COG0333), RpmG (COG0267), RpmH (COG0230), RpmI (COG0291), RpmJ (COG0257)

Pathway or system: Ribosome 50S subunit.
